# One carbon pool by folate - Actinomadura graeca
KEGG pathway agra00670
Organism: Actinomadura graeca (Prokaryotes > Bacteria > Actinomycetota > Actinomadura)
The steps and any description are KEGG's general ones. This genome's genes are matched to them by orthology.
Only part of this genome's gene assignments is listed here.
Class: Metabolism > Metabolism of cofactors and vitamins

Reactions
  Tetrahydrofolate <=> 5,10-Methylenetetrahydrofolate. 5,10-Methylenetetrahydrofolate + Glycine + H2O <=> Tetrahydrofolate + L-Serine (R00945, EC 2.1.2.1). Catalysed by glycine hydroxymethyltransferase: AGRA3207_000639, AGRA3207_002554.
  5-Methyltetrahydrofolate <=> Tetrahydrofolate. 5-Methyltetrahydrofolate + L-Homocysteine <=> Tetrahydrofolate + L-Methionine (R00946, EC 2.1.1.13). Catalysed by 5-methyltetrahydrofolate--homocysteine methyltransferase: metH (AGRA3207_002146).
  Tetrahydrofolate <=> 5,10-Methylenetetrahydrofolate. [Protein]-S8-aminomethyldihydrolipoyllysine + Tetrahydrofolate <=> Dihydrolipoylprotein + 5,10-Methylenetetrahydrofolate + Ammonia (R04125, EC 2.1.2.10). Catalysed by glycine cleavage system T protein (aminomethyltransferase): gcvT (AGRA3207_002552).
  5,10-Methylenetetrahydrofolate <=> Tetrahydrofolate. 5,10-Methylenetetrahydrofolate + dUMP + NADPH + H+ <=> Tetrahydrofolate + dTMP + NADP+ (R06613, EC 2.1.1.148). Catalysed by thymidylate synthase (FAD): thyX (AGRA3207_007839).
  5,10-Methylenetetrahydrofolate => 5-Methyltetrahydrofolate. 5-Methyltetrahydrofolate + NAD+ <=> 5,10-Methylenetetrahydrofolate + NADH + H+ (R07168, EC 1.5.1.54). Catalysed by methylenetetrahydrofolate reductase (NADH): metF (AGRA3207_006790).
  5,10-Methenyltetrahydrofolate => Folinic acid. Folinic acid <=> 5,10-Methenyltetrahydrofolate + H2O (R02300, EC 2.1.2.10). Catalysed by glycine cleavage system T protein (aminomethyltransferase): gcvT.
  5,10-Methenyltetrahydrofolate => Tetrahydrofolate. 5'-Phosphoribosylglycinamide + 5,10-Methenyltetrahydrofolate + H2O <=> 5'-Phosphoribosyl-N-formylglycinamide + Tetrahydrofolate (R04326, EC 2.1.2.2). Catalysed by phosphoribosylglycinamide formyltransferase 1: AGRA3207_003097.
  10-Formyltetrahydrofolate => Tetrahydrofolate. 10-Formyltetrahydrofolate + H2O <=> Formate + Tetrahydrofolate (R00944, EC 3.5.1.10). Catalysed by formyltetrahydrofolate deformylase: purU (AGRA3207_002581).
  10-Formyltetrahydrofolate <=> Tetrahydrofolate. 10-Formyltetrahydrofolate + 5'-Phosphoribosylglycinamide <=> Tetrahydrofolate + 5'-Phosphoribosyl-N-formylglycinamide (R04325, EC 2.1.2.2). Catalysed by phosphoribosylglycinamide formyltransferase 1: AGRA3207_003097.
  10-Formyltetrahydrofolate <=> Tetrahydrofolate. 10-Formyltetrahydrofolate + 1-(5'-Phosphoribosyl)-5-amino-4-imidazolecarboxamide <=> Tetrahydrofolate + 1-(5'-Phosphoribosyl)-5-formamido-4-imidazolecarboxamide (R04560, EC 2.1.2.3). Catalysed by phosphoribosylaminoimidazolecarboxamide formyltransferase / IMP cyclohydrolase: purH (AGRA3207_003096).

Other genes on the map
  gcvP (AGRA3207_000105): aminomethyl-transferring glycine dehydrogenase [K00281; EC 1.4.4.2]
  lpdA (AGRA3207_002497): dihydrolipoyl dehydrogenase [K00382; EC 1.8.1.4]
  lpdA (AGRA3207_006700): dihydrolipoyl dehydrogenase [K00382; EC 1.8.1.4]
  gcvH (AGRA3207_002553): glycine cleavage system protein GcvH [K02437]

Modules complete in this genome
  Glycine cleavage system (M00621)
